# Ribosome - Kosakonia oryzae
KEGG pathway kor03010
Organism: Kosakonia oryzae (Prokaryotes > Bacteria > Enterobacteria > Kosakonia)
Derived from the reference map by orthology, which does not show that the pathway is active here.
Class: Genetic Information Processing > Translation

[Genes]
- AWR26_02270: 16S ribosomal RNA [K01977]
- AWR26_06480: 16S ribosomal RNA [K01977]
- AWR26_20515: 16S ribosomal RNA [K01977]
- AWR26_23930: 16S ribosomal RNA [K01977]
- AWR26_24420: 16S ribosomal RNA [K01977]
- AWR26_25290: 16S ribosomal RNA [K01977]
- AWR26_25505: 16S ribosomal RNA [K01977]
- AWR26_02280: 23S ribosomal RNA [K01980]
- AWR26_06490: 23S ribosomal RNA [K01980]
- AWR26_20500: 23S ribosomal RNA [K01980]
- AWR26_24355: 23S ribosomal RNA [K01980]
- AWR26_24410: 23S ribosomal RNA [K01980]
- AWR26_25280: 23S ribosomal RNA [K01980]
- AWR26_25475: 23S ribosomal RNA [K01980]
- rrf (AWR26_02285): 5S ribosomal RNA [K01985]
- rrf (AWR26_02295): 5S ribosomal RNA [K01985]
- rrf (AWR26_06495): 5S ribosomal RNA [K01985]
- rrf (AWR26_20495): 5S ribosomal RNA [K01985]
- rrf (AWR26_24350): 5S ribosomal RNA [K01985]
- rrf (AWR26_24405): 5S ribosomal RNA [K01985]
- rrf (AWR26_25275): 5S ribosomal RNA [K01985]
- rrf (AWR26_25470): 5S ribosomal RNA [K01985]
- rpsA (AWR26_16430): 30S ribosomal protein S1 [K02945]
- rpsB (AWR26_20675): 30S ribosomal protein S2 [K02967]
- rpsC (AWR26_02090): 30S ribosomal protein S3 [K02982]
- rpsD (AWR26_02180): 30S ribosomal protein S4 [K02986]
- rpsE (AWR26_02145): 30S ribosomal protein S5 [K02988]
- rpsF (AWR26_22760): 30S ribosomal protein S6 [K02990]
- rpsG (AWR26_02030): 30S ribosomal protein S7 [K02992]
- rpsH (AWR26_02130): 30S ribosomal protein S8 [K02994]
- rpsI (AWR26_02495): 30S ribosomal protein S9 [K02996]
- rpsJ (AWR26_02055): 30S ribosomal protein S10 [K02946]
- rpsK (AWR26_02175): 30S ribosomal protein S11 [K02948]
- rpsL (AWR26_02025): 30S ribosomal protein S12 [K02950]
- rpsM (AWR26_02170): 30S ribosomal protein S13 [K02952]
- rpsN (AWR26_02125): 30S ribosomal protein S14 [K02954]
- rpsO (AWR26_02745): 30S ribosomal protein S15 [K02956]
- rpsP (AWR26_06265): 30S ribosomal protein S16 [K02959]
- rpsQ (AWR26_02105): 30S ribosomal protein S17 [K02961]
- rpsR (AWR26_22750): 30S ribosomal protein S18 [K02963]
- rpsS (AWR26_02080): 30S ribosomal protein S19 [K02965]
- rpsT (AWR26_21315): 30S ribosomal protein S20 [K02968]
- rpsU (AWR26_03155): 30S ribosomal protein S21 [K02970]
- rplA (AWR26_25405): 50S ribosomal protein L1 [K02863]
- rplB (AWR26_02075): 50S ribosomal protein L2 [K02886]
- rplC (AWR26_02060): 50S ribosomal protein L3 [K02906]
- rplD (AWR26_02065): 50S ribosomal protein L4 [K02926]
- rplE (AWR26_02120): 50S ribosomal protein L5 [K02931]
- rplF (AWR26_02135): 50S ribosomal protein L6 [K02933]
- rplI (AWR26_22745): 50S ribosomal protein L9 [K02939]
- rplJ (AWR26_25400): 50S ribosomal protein L10 [K02864]
- rplK (AWR26_25410): 50S ribosomal protein L11 [K02867]
- rplL (AWR26_25395): 50S ribosomal protein L7/L12 [K02935]
- rplM (AWR26_02490): 50S ribosomal protein L13 [K02871]
- rplN (AWR26_02110): 50S ribosomal protein L14 [K02874]
- rplO (AWR26_02155): 50S ribosomal protein L15 [K02876]
- rplP (AWR26_02095): 50S ribosomal protein L16 [K02878]
- rplQ (AWR26_02190): 50S ribosomal protein L17 [K02879]
- rplR (AWR26_02140): 50S ribosomal protein L18 [K02881]
- rplS (AWR26_06280): 50S ribosomal protein L19 [K02884]
- rplT (AWR26_14735): 50S ribosomal protein L20 [K02887]
- rplU (AWR26_02645): 50S ribosomal protein L21 [K02888]
- rplV (AWR26_02085): 50S ribosomal protein L22 [K02890]
- rplW (AWR26_02070): 50S ribosomal protein L23 [K02892]
- rplX (AWR26_02115): 50S ribosomal protein L24 [K02895]
- rplY (AWR26_08335): 50S ribosomal protein L25 [K02897]
- rpmA (AWR26_02650): 50S ribosomal protein L27 [K02899]
- rpmB (AWR26_00490): 50S ribosomal protein L28 [K02902]
- rpmC (AWR26_02100): 50S ribosomal protein L29 [K02904]
- rpmD (AWR26_02150): 50S ribosomal protein L30 [K02907]
- AWR26_19080: type
- rpmE (AWR26_25605): 50S ribosomal protein L31 [K02909]
- rpmF (AWR26_15495): 50S ribosomal protein L32 [K02911]
- rpmG (AWR26_00495): 50S ribosomal protein L33 [K02913]
- rpmH (AWR26_26030): 50S ribosomal protein L34 [K02914]
- rpmI (AWR26_14740): 50S ribosomal protein L35 [K02916]
- rpmJ (AWR26_02165): 50S ribosomal protein L36 [K02919]
- ykgO (AWR26_19075): type [K02919]
